Organism: Nitrosopumilus piranensis. Proteins placed by automatic annotation (unreviewed entries).

Other members. Genes: NPIRD3C_0715 (A0A0C5BUP8)

Pathway: dimethylallyl diphosphate biosynthesis (isoprenoid biosynthesis) in Nitrosopumilus piranensis.
